Organism: Capsella grandiflora. PlantSEED functional roles with their genes and reactions; genes were assigned by protein similarity to curated Arabidopsis enzymes.

Serine palmitoyltransferase (EC 2.3.1.50)
  genes: Cagra.0005s0006.1, Cagra.0086s0039.1
  L-Serine + H+ + Palmitoyl-CoA <=> CoA + CO2 + 3-Dehydrosphinganine
3-dehydrosphinganine reductase (EC 1.1.1.102)
  genes: Cagra.1772s0030.1, Cagra.4243s0003.1
  NADP + Sphinganine <=> NADPH + H+ + 3-Dehydrosphinganine
Sphinganine kinase (EC 2.7.1.91)
  genes: Cagra.3519s0006.1, Cagra.3519s0005.1
  ATP + Sphinganine <=> ADP + H+ + Sphinganine 1-phosphate
Sphinganine C(4)-monooxygenase (EC 1.14.13.169)
  genes: Cagra.3501s0072.1, Cagra.1150s0011.1, Cagra.8367s0002.1
  NADPH + O2 + H+ + Sphinganine => H2O + NADP + Phytosphingosine
Dihydrosphingosine delta-4 desaturase (EC 1.14.99.-)
  genes: Cagra.5070s0009.1
  Glucosyl-Ceramides <=> 2 H+ + Glucosyl-Cermaides
Inositol-phosphorylceramide synthase (EC 2.7.8.-)
  genes: Cagra.0090s0009.1, Cagra.2849s0008.1, Cagra.2252s0008.1
  L-1-phosphatidyl-inositols + Plant-Ceramides-I <=> 1,2-Diacyl-sn-glycerol + Inositolphosphoryl-Ceramides
Monooxygenase
  genes: Cagra.29823s0003.1
  Plant-Ceramides-I <=> Plant-Ceramides-II
Delta-8-sphingolipid desaturase (EC 1.14.19.4)
  genes: Cagra.0483s0092.1, Cagra.0050s0078.1
  Plant-Ceramides-III <=> 2 H+ + Plant-Ceramides-IV
Ceramide kinase (EC 2.7.1.138)
  genes: Cagra.3782s0027.1
  ATP + Plant-Ceramides-I <=> ADP + H+ + Plant-Ceramide-Phosphate

PlantSEED subsystem: Sphingolipid biosynthesis.
Class: Lipids
MetaCyc pathways covered: sphingolipid biosynthesis (plants)